Xanthomonas oryzae BAI23
========================

Carbohydrate-active enzymes of this genome, by CAZy family (locus or protein name [GenBank protein]).
Taxonomy ID: 347
Lineage: cellular organisms; Bacteria; Pseudomonadati; Pseudomonadota; Gammaproteobacteria; Lysobacterales; Lysobacteraceae; Xanthomonas
Glycoside Hydrolases (GH) in 75 proteins; GlycosylTransferases (GT) in 39 proteins; Polysaccharide Lyases (PL) in 3 proteins; Carbohydrate Esterases (CE) in 5 proteins; Carbohydrate-Binding Modules (CBM) in 13 proteins

GH2 (2): EYC57_15215 [QBH05812.1]; EYC57_18725 [QBH05010.1]
GH3 (6): EYC57_20550 [QBH05271.1]; EYC57_09425 [QBH03582.1]; EYC57_22215 [QBH05517.1]; EYC57_14810 (NagZ) [QBH04404.1]; EYC57_14130 [QBH05799.1]; EYC57_15220 [QBH04466.1]
GH5 (4): EYC57_00150 [QBH02209.1]; EYC57_00175 [QBH02210.1]; EYC57_09455 [QBH03585.1]; EYC57_00165 [QBH05574.1]
GH5+CBM2 (1): EYC57_19130 [QBH05070.1]
GH5+CBM63 (1): EYC57_19230 [QBH05083.1]
GH6 (1): EYC57_19225 [QBH05082.1]
GH10 (1): EYC57_01045 [QBH02322.1]
GH12 (1): EYC57_04195 [QBH05645.1]
GH13 (4): EYC57_01265 (TreS) [QBH02349.1]; EYC57_02870 (TreY) [QBH02579.1]; EYC57_01270 [QBH02350.1]; EYC57_04285 [QBH02803.1]
GH15 (2): EYC57_21545 [QBH05419.1]; EYC57_05540 [QBH02990.1]
GH18 (1): EYC57_15200 [QBH04465.1]
GH19 (1): EYC57_05935 (fragment) [QBH05675.1]
GH23 (3): EYC57_03930 [QBH02751.1]; EYC57_13940 [QBH04269.1]; EYC57_12740 [QBH04083.1]
GH23+CBM50 (1): EYC57_16900 [QBH04716.1]
GH28 (1): EYC57_18885 [QBH05033.1]
GH29 (2): EYC57_15195 [QBH04464.1]; EYC57_14945 [QBH05805.1]
GH30 (1): EYC57_17605 [QBH04832.1]
GH33 (1): EYC57_15305 [QBH04476.1]
GH35 (4): EYC57_13295 (fragment) [QBH04166.1]; EYC57_15275 [QBH04472.1]; EYC57_13290 (fragment) [QBH04165.1]; EYC57_13300 (fragment) [QBH04167.1]
GH37 (1): EYC57_19185 (TreA) [QBH05076.1]
GH43 (3): EYC57_21915 [QBH05470.1]; EYC57_13250 [QBH04157.1]; EYC57_01015 [QBH02319.1]
GH43+CBM91 (1): EYC57_22210 [QBH05516.1]
GH51 (1): EYC57_05835 [QBH03037.1]
GH67 (1): EYC57_22195 [QBH05513.1]
GH73 (1): EYC57_11475 (FlgJ) [QBH03893.1]
GH77 (1): EYC57_02865 (MalQ) [QBH05626.1]
GH84 (1): EYC57_01955 [QBH02435.1]
GH89 (1): EYC57_18720 [QBH05009.1]
GH92 (1): EYC57_15265 [QBH04471.1]
GH94 (1): EYC57_21985 [QBH05916.1]
GH95 (1): EYC57_09315 [QBH03563.1]
GH98+CBM35 (1): EYC57_18095 [QBH04917.1]
GH103 (3): EYC57_21380 [QBH05899.1]; EYC57_18880 (MltB) [QBH05032.1]; EYC57_00835 [QBH02295.1]
GH104 (1): EYC57_09180 [QBH03542.1]
GH113 (1): EYC57_04150 [QBH05644.1]
GH115 (1): EYC57_21980 [QBH05915.1]
GH121 (1): EYC57_13255 [QBH04158.1]
GH125 (1): EYC57_15260 [QBH04470.1]
GH144 (1): EYC57_10825 [QBH03798.1]
GH146 (1): EYC57_13235 [QBH04155.1]
GH158 (1): EYC57_18270 [QBH04935.1]
GH186 (1): EYC57_00900 [QBH02301.1]
GHnc (4): EYC57_12625 [QBH04067.1]; EYC57_02790 [QBH02566.1]; EYC57_16710 (MltG) [QBH04682.1]; EYC57_18875 [QBH05031.1]
GT2 (10): EYC57_15060 [QBH04439.1]; EYC57_19100 (MdoH) [QBH05067.1]; EYC57_04135 [QBH02786.1]; EYC57_19670 [QBH05133.1]; EYC57_21575 [QBH05425.1]; EYC57_08855 [QBH03491.1]; EYC57_02060 [QBH02449.1]; EYC57_03110 [QBH02614.1]; EYC57_18680 (PgaC) [QBH05001.1]; EYC57_04125 [QBH02784.1]
GT2+GT2 (1): EYC57_11340 [QBH05754.1]
GT2+GTnc (1): EYC57_15415 [QBH04493.1]
GT4 (5): EYC57_08890 [QBH03498.1]; EYC57_04420 [QBH02824.1]; EYC57_13480 [QBH04197.1]; EYC57_03725 [QBH02714.1]; EYC57_08885 [QBH03497.1]
GT5 (1): EYC57_02850 (GlgA) [QBH02576.1]
GT9 (1): EYC57_16860 [QBH04709.1]
GT19 (1): EYC57_14365 [QBH04329.1]
GT20 (1): EYC57_05535 (OtsA) [QBH02989.1]
GT25 (1): EYC57_20755 [QBH05300.1]
GT26 (1): EYC57_13455 [QBH05787.1]
GT28 (1): EYC57_18345 (MurG) [QBH04948.1]
GT30 (1): EYC57_04435 [QBH02827.1]
GT32 (1): EYC57_13135 [QBH04143.1]
GT41 (1): EYC57_17555 [QBH04823.1]
GT51 (3): EYC57_15410 (MrcB) [QBH04492.1]; EYC57_15065 [QBH04440.1]; EYC57_04865 [QBH02893.1]
GT70 (1): EYC57_13465 [QBH04194.1]
GT94 (1): EYC57_13475 [QBH04196.1]
GT119 (2): EYC57_18350 (FtsW) [QBH04949.1]; EYC57_18925 (RodA) [QBH05035.1]
GT121 (2): EYC57_19675 [QBH05134.1]; EYC57_04425 [QBH02825.1]
GTnc (2): EYC57_04090 [QBH02779.1]; EYC57_18580 [QBH04989.1]
PL1 (1): EYC57_03925 [QBH02750.1]
PL4 (1): EYC57_04205 [QBH02792.1]
PL9 (1): EYC57_12040 [QBH03974.1]
CE4+GH153 (1): EYC57_18675 (PgaB) [QBH05000.1]
CE8 (1): EYC57_12280 [QBH04011.1]
CE9 (1): EYC57_18690 (NagA) [QBH05003.1]
CE11 (1): EYC57_18315 [QBH04942.1]
CE20 (1): EYC57_22200 [QBH05514.1]
CBM32 (1): EYC57_10845 [QBH03802.1]
CBM48+GH13 (5): EYC57_05395 (GlgX) [QBH02969.1]; EYC57_01260 (GlgB) [QBH02348.1]; EYC57_02855 [QBH02577.1]; EYC57_02860 (TreZ) [QBH02578.1]; EYC57_02880 (GlgX) [QBH02581.1]
CBM50 (2): EYC57_19700 [QBH05139.1]; EYC57_09065 [QBH03527.1]